XMP biosynthesis via salvage pathway in Aliivibrio wodanis

Class: Purine metabolism. Proteins placed by automatic annotation (unreviewed entries).

Sub-pathway: XMP from xanthine
Step 1 of 1: xanthine phosphoribosyltransferase (EC 2.4.2.22); hypoxanthine phosphoribosyltransferase (EC 2.4.2.8). Genes: gpt (AWOD_I_0709, A0A090IND0)
  XMP + diphosphate = xanthine + 5-phospho-alpha-D-ribose 1-diphosphate [RHEA:10800]
  GMP + diphosphate = guanine + 5-phospho-alpha-D-ribose 1-diphosphate [RHEA:25424]
  IMP + diphosphate = hypoxanthine + 5-phospho-alpha-D-ribose 1-diphosphate [RHEA:17973]
